A KEGG organism pathway
Organism: Neisseria flavescens (Prokaryotes > Bacteria > Betaproteobacteria > Neisseria)
The steps and any description are KEGG's general ones. This genome's genes are matched to them by orthology.

[Genes]
- FAH67_04780: 30S ribosomal protein S1 [K02945]
- rpsB (FAH67_10470): 30S ribosomal protein S2 [K02967]
- rpsC (FAH67_10025): 30S ribosomal protein S3 [K02982]
- rpsD (FAH67_10120): 30S ribosomal protein S4 [K02986]
- FAH67_10080: 30S ribosomal protein S5 [K02988]
- rpsF (FAH67_00875): 30S ribosomal protein S6 [K02990]
- rpsG (FAH67_09975): 30S ribosomal protein S7 [K02992]
- rpsH (FAH67_10065): 30S ribosomal protein S8 [K02994]
- rpsI (FAH67_11150): 30S ribosomal protein S9 [K02996]
- rpsJ (FAH67_09990): 30S ribosomal protein S10 [K02946]
- rpsK (FAH67_10115): 30S ribosomal protein S11 [K02948]
- rpsL (FAH67_09970): 30S ribosomal protein S12 [K02950]
- rpsM (FAH67_10110): 30S ribosomal protein S13 [K02952]
- rpsN (FAH67_10060): 30S ribosomal protein S14 [K02954]
- rpsO (FAH67_01580): 30S ribosomal protein S15 [K02956]
- rpsP (FAH67_07005): 30S ribosomal protein S16 [K02959]
- rpsQ (FAH67_10040): 30S ribosomal protein S17 [K02961]
- rpsR (FAH67_00885): 30S ribosomal protein S18 [K02963]
- rpsS (FAH67_10015): 30S ribosomal protein S19 [K02965]
- rpsT (FAH67_00245): 30S ribosomal protein S20 [K02968]
- rpsU (FAH67_02025): 30S ribosomal protein S21 [K02970]
- rplA (FAH67_09930): 50S ribosomal protein L1 [K02863]
- rplB (FAH67_10010): 50S ribosomal protein L2 [K02886]
- rplC (FAH67_09995): 50S ribosomal protein L3 [K02906]
- rplD (FAH67_10000): 50S ribosomal protein L4 [K02926]
- rplE (FAH67_10055): 50S ribosomal protein L5 [K02931]
- rplF (FAH67_10070): 50S ribosomal protein L6 [K02933]
- rplL (FAH67_09945): 50S ribosomal protein L7/L12 [K02935]
- FAH67_00890: 50S ribosomal protein L9 [K02939]
- FAH67_09940: 50S ribosomal protein L10 [K02864]
- rplK (FAH67_09925): 50S ribosomal protein L11 [K02867]
- rplM (FAH67_11155): 50S ribosomal protein L13 [K02871]
- rplN (FAH67_10045): 50S ribosomal protein L14 [K02874]
- rplO (FAH67_10090): 50S ribosomal protein L15 [K02876]
- rplP (FAH67_10030): 50S ribosomal protein L16 [K02878]
- FAH67_10130: 50S ribosomal protein L17 [K02879]
- FAH67_10075: 50S ribosomal protein L18 [K02881]
- FAH67_07020: 50S ribosomal protein L19 [K02884]
- rplT (FAH67_01985): 50S ribosomal protein L20 [K02887]
- rplU (FAH67_00360): 50S ribosomal protein L21 [K02888]
- rplV (FAH67_10020): 50S ribosomal protein L22 [K02890]
- FAH67_10005: 50S ribosomal protein L23 [K02892]
- rplX (FAH67_10050): 50S ribosomal protein L24 [K02895]
- FAH67_03390: 50S ribosomal protein L25/general stress protein Ctc [K02897]
- FAH67_00365: 50S ribosomal protein L27 [K02899]
- rpmB (FAH67_07495): 50S ribosomal protein L28 [K02902]
- rpmC (FAH67_10035): 50S ribosomal protein L29 [K02904]
- rpmD (FAH67_10085): 50S ribosomal protein L30 [K02907]
- FAH67_05570: type B 50S ribosomal protein L31 [K02909]
- rpmE (FAH67_09125): 50S ribosomal protein L31 [K02909]
- rpmF (FAH67_11395): 50S ribosomal protein L32 [K02911]
- rpmG (FAH67_07490): 50S ribosomal protein L33 [K02913]
- rpmH (FAH67_11430): 50S ribosomal protein L34 [K02914]
- rpmI (FAH67_01980): 50S ribosomal protein L35 [K02916]
- FAH67_05575: 50S ribosomal protein L36 [K02919]
- rpmJ (FAH67_10105): 50S ribosomal protein L36 [K02919]
- FAH67_00680: 16S ribosomal RNA [K01977]
- FAH67_09725: 16S ribosomal RNA [K01977]
- FAH67_06675: 16S ribosomal RNA [K01977]
- FAH67_10540: 16S ribosomal RNA [K01977]
- FAH67_06660: 23S ribosomal RNA [K01980]
- FAH67_09740: 23S ribosomal RNA [K01980]
- FAH67_10555: 23S ribosomal RNA [K01980]
- FAH67_00695: 23S ribosomal RNA [K01980]
- rrf (FAH67_06655): 5S ribosomal RNA [K01985]
- rrf (FAH67_00700): 5S ribosomal RNA [K01985]
- rrf (FAH67_10560): 5S ribosomal RNA [K01985]
- rrf (FAH67_09745): 5S ribosomal RNA [K01985]

Name of this pathway: Ribosome - Neisseria flavescens
KEGG pathway nfv03010
Class: Genetic Information Processing > Translation
